Target: Or5an10
Organism: Mus musculus (translated from human by orthology)
Evidence: text mining, prediction, high-throughput screens or automatic expansion of pathway diagrams; not curated as such by hand
Identifier: A0PK57

Text-mined or predicted regulation:
1. Transcription factors without a cited paper, each regulates transcription of Or5an10: Mitf [PAZAR, DoRothEA confidence D]